Thiamine diphosphate biosynthesis in Humibacillus xanthopallidus

Class: Cofactor biosynthesis. Proteins placed by automatic annotation (unreviewed entries).

Sub-pathway: thiamine diphosphate from thiamine phosphate
Step 1 of 1: thiamine-phosphate kinase (EC 2.7.4.16). Genes: thiL (FBY41_2573, A0A543HW27)
  thiamine phosphate + ATP = thiamine diphosphate + ADP [RHEA:15913]
